Organism: Chryseobacterium taichungense. Proteins placed by automatic annotation (unreviewed entries).

Sub-pathway: 7,8-dihydroneopterin triphosphate from GTP
Step 1 of 1: GTP cyclohydrolase I (EC 3.5.4.16). Genes: folE (SAMN05421856_104107, A0A1H7Z8X6)
  GTP + H2O = 7,8-dihydroneopterin 3'-triphosphate + formate + H(+) [RHEA:17473]

Pathway: 7,8-dihydroneopterin triphosphate biosynthesis (cofactor biosynthesis) in Chryseobacterium taichungense.
